A KEGG organism pathway
Organism: Sclerotinia sclerotiorum (Eukaryotes > Fungi > Ascomycetes > Leotiomycetes)
Derived from the reference map by orthology, which does not show that the pathway is active here.

## Reactions
D-erythro-3-Methylmalate <=> 2-Oxobutanoate. 2-Oxobutanoate + CO2 + NADH + H+ <=> D-erythro-3-Methylmalate + NAD+ (R00994, EC 1.1.1.85). Catalysed by 3-isopropylmalate dehydrogenase: SS1G_07102.
Pyruvate => (S)-2-Acetolactate. (S)-2-Acetolactate + CO2 <=> 2 Pyruvate (R00226, EC 2.2.1.6). Catalysed by acetolactate synthase I/II/III large subunit: SS1G_06550; acetolactate synthase I/III small subunit: SS1G_03926.
(3S)-Citramalyl-CoA <=> Pyruvate. (3S)-Citramalyl-CoA <=> Acetyl-CoA + Pyruvate (R00237, EC 4.1.3.25). Catalysed by (S)-citramalyl-CoA lyase: SS1G_12862.

This pathway is C5-Branched dibasic acid metabolism - Sclerotinia sclerotiorum.
KEGG pathway ssl00660
Class: Metabolism > Carbohydrate metabolism
